Aromatic Compounds Degradation, B Ketoadipate pathway in Chryseobacterium indologenes AA5
Subsystem of EMBL GEMs Chryseobacterium indologenes AA5, a genome-scale metabolic model of Chryseobacterium indologenes AA5. It holds 4 reactions and 2 genes.
The model file names no subsystems; reactions are grouped by the subsystem or pathway that their identifiers have in BiGG, VMH, KEGG or MetaCyc, so a group may be only a fragment of its pathway.

reaction | equation | compartment | EC | gene rule | PMID
PCADYOX: Protocatechuate 3 4 dioxygenase | O2 + 3,4-Dihydroxybenzoate → 2 H+ + Cis,cis-Butadiene-1,2,4-tricarboxylate | cytosol | 1.13.11.3 | - | -
MUCCY_kt: MUCCY kt | H+ + Cis,cis-Butadiene-1,2,4-tricarboxylate → 4-Carboxymuconolactone | cytosol | 5.5.1.2 | - | -
4CMLCL_kt: 4CMLCL kt | H+ + 4-Carboxymuconolactone → CO2 + 5-Oxo-4,5-dihydrofuran-2-acetate | cytosol | 4.1.1.44 | - | -
OXOAEL: 3-oxoadipate enol-lactone hydrolase | H2O + 5-Oxo-4,5-dihydrofuran-2-acetate → H+ + 3-Oxoadipate | cytosol | 3.1.1.24 | WP_079240495.1 or WP_079243899.1 | -